Organism: Daphoenositta chrysoptera. Proteins placed by automatic annotation (unreviewed entries).

Other members. Genes: Pisd (DAPCHR_R09787, A0A7K6EZP2), Pcyt2 (DAPCHR_R12130, A0A7K6FBI2)

Pathway: phosphatidylethanolamine biosynthesis (phospholipid metabolism) in Daphoenositta chrysoptera.
